Streptomyces prasinus WY33

Carbohydrate-active enzymes of this genome, by CAZy family (locus or protein name [GenBank protein]).
Taxonomy ID: 67345
Lineage: cellular organisms; Bacteria; Bacillati; Actinomycetota; Actinomycetes; Kitasatosporales; Streptomycetaceae; Streptomyces
Glycoside Hydrolases (GH) in 104 proteins; GlycosylTransferases (GT) in 52 proteins; Polysaccharide Lyases (PL) in 8 proteins; Carbohydrate Esterases (CE) in 16 proteins; Auxiliary Activitys (AA) in 5 proteins; Carbohydrate-Binding Modules (CBM) in 53 proteins

GH1 (5): V3O62_32465 [WVU05520.1]; V3O62_04735 [WVU03096.1]; V3O62_10795 [WVU04137.1]; V3O62_02185 [WVU02636.1]; V3O62_12245 [WVU04395.1]
GH2 (3): V3O62_31000 [WVU01931.1]; V3O62_27505 [WVU01325.1]; V3O62_02275 [WVU02651.1]
GH2+CBM42 (1): V3O62_02270 [WVU02650.1]
GH3 (5): V3O62_30930 [WVU01918.1]; V3O62_30785 [WVU01893.1]; V3O62_26145 [WVU01094.1]; V3O62_12035 [WVU05268.1]; V3O62_04710 [WVU03092.1]
GH3+CBM6 (1): V3O62_24420 [WVU00795.1]
GH4 (1): V3O62_11565 [WVU04271.1]
GH5+CBM2 (1): V3O62_03690 [WVU02908.1]
GH6 (2): V3O62_12440 [WVU04424.1]; V3O62_30935 [WVU01919.1]
GH10+CBM13 (1): V3O62_01460 [WVU02519.1]
GH11 (1): V3O62_12505 [WVU04434.1]
GH11+CBM2 (1): V3O62_00405 [WVU02365.1]
GH12 (1): V3O62_24450 [WVU00800.1]
GH13 (9): V3O62_07640 [WVU05219.1]; V3O62_16360 [WVU05083.1]; V3O62_02745 [WVU02736.1]; V3O62_23480 (TreS) [WVU00636.1]; V3O62_29830 [WVU01731.1]; V3O62_02750 (TreS) [WVU02737.1]; V3O62_27300 (TreY) [WVU01293.1]; V3O62_09020 [WVU03837.1]; V3O62_09050 [WVU03843.1]
GH15 (3): V3O62_07060 [WVU03499.1]; V3O62_03640 [WVU02899.1]; V3O62_06740 [WVU05203.1]
GH16+CBM13 (1): V3O62_02395 [WVU02672.1]
GH20 (2): V3O62_20715 [WVU05392.1]; V3O62_12960 [WVU04513.1]
GH23 (1): V3O62_15890 [WVU05324.1]
GH25 (1): V3O62_22850 (fragment) [WVU00521.1]
GH26 (1): V3O62_19500 [WVT99935.1]
GH30+CBM13 (1): V3O62_02210 [WVU02640.1]
GH31 (2): V3O62_04920 [WVU03128.1]; V3O62_32445 (YicI) [WVU02191.1]
GH33 (1): V3O62_28485 [WVU01498.1]
GH35 (1): V3O62_10350 [WVU04063.1]
GH36 (1): V3O62_30830 [WVU01901.1]
GH42 (3): V3O62_30835 [WVU01902.1]; V3O62_03400 [WVU02855.1]; V3O62_24440 [WVU00799.1]
GH43 (1): V3O62_10185 [WVU04034.1]
GH43+CBM13 (2): V3O62_27475 [WVU01321.1]; V3O62_10180 [WVU04033.1]
GH43+CBM42 (1): V3O62_26570 [WVU01166.1]
GH43+CBM91 (1): V3O62_29555 [WVU01682.1]
GH46 (1): V3O62_08080 [WVU03674.1]
GH51 (2): V3O62_10355 [WVU04064.1]; V3O62_05880 [WVU03300.1]
GH55 (1): V3O62_29300 [WVU01633.1]
GH64 (1): V3O62_32145 [WVU02136.1]
GH65 (1): V3O62_32245 [WVU02152.1]
GH74+CBM2 (1): V3O62_28955 [WVU01581.1]
GH75 (1): V3O62_03290 [WVU05563.1]
GH77 (1): V3O62_11505 (MalQ) [WVU04260.1]
GH81 (1): V3O62_01995 [WVU02599.1]
GH84+CBM32 (1): V3O62_11515 [WVU04261.1]
GH92 (1): V3O62_26810 [WVU05458.1]
GH95 (1): V3O62_24445 [WVU05434.1]
GH114 (2): V3O62_28245 [WVU01453.1]; V3O62_08830 [WVU03803.1]
GH135 (1): V3O62_28240 [WVU01452.1]
GH142 (1): V3O62_32795 [WVU02253.1]
GH154 (1): V3O62_02490 [WVU02691.1]
GH171 (1): V3O62_06425 [WVU03392.1]
GH178 (1): V3O62_09610 [WVU03933.1]
GH184 (1): V3O62_22155 [WVU00404.1]
GHnc (8): V3O62_22345 [WVU00437.1]; V3O62_21530 [WVU00292.1]; V3O62_01765 [WVU02557.1]; V3O62_07980 [WVU03658.1]; V3O62_06880 [WVU03469.1]; V3O62_19525 [WVT99940.1]; V3O62_09655 [WVU03941.1]; V3O62_09425 [WVU05239.1]
GHnc+CBM50 (3): V3O62_13705 [WVU04644.1]; V3O62_13700 [WVU04643.1]; V3O62_30985 [WVU01929.1]
GT1 (2): V3O62_12610 [WVU04453.1]; V3O62_32855 [WVU02262.1]
GT2 (18): V3O62_05625 [WVU03251.1]; V3O62_05040 [WVU03150.1]; V3O62_32015 [WVU02111.1]; V3O62_21285 [WVU00248.1]; V3O62_12430 [WVU04422.1]; V3O62_01420 [WVU02513.1]; V3O62_21275 [WVU00246.1]; V3O62_06540 [WVU03414.1]; V3O62_01425 [WVU02514.1]; V3O62_13460 [WVU04600.1]; V3O62_17755 [WVT99630.1]; V3O62_03570 [WVU02888.1]; V3O62_09855 (MftF) [WVU03978.1]; V3O62_03175 [WVU02815.1]; V3O62_19510 [WVT99937.1]; V3O62_20810 [WVU00161.1]; V3O62_05640 (fragment) [WVU03254.1]; V3O62_06545 [WVU03415.1]
GT4 (13): V3O62_11740 [WVU04303.1]; V3O62_04980 [WVU03138.1]; V3O62_15570 (MshA) [WVU04955.1]; V3O62_05450 [WVU03224.1]; V3O62_09620 [WVU03935.1]; V3O62_08630 [WVU03772.1]; V3O62_04985 [WVU03139.1]; V3O62_22330 [WVU00434.1]; V3O62_11715 [WVU04299.1]; V3O62_28215 (PelF) [WVU01447.1]; V3O62_10420 [WVU04073.1]; V3O62_02505 [WVU02694.1]; V3O62_29695 [WVU01707.1]
GT8 (1): V3O62_20800 [WVU00159.1]
GT20 (1): V3O62_15105 [WVU04876.1]
GT28 (1): V3O62_08390 (MurG) [WVU03729.1]
GT39 (1): V3O62_13935 [WVU04683.1]
GT51 (4): V3O62_13065 [WVU04531.1]; V3O62_21565 [WVU00298.1]; V3O62_17005 [WVT99503.1]; V3O62_18360 [WVT99738.1]
GT81 (1): V3O62_15100 [WVU05313.1]
GT87+GT87 (1): V3O62_09660 [WVU03942.1]
GT119 (4): V3O62_16755 [WVU05149.1]; V3O62_22925 [WVU00536.1]; V3O62_08395 (FtsW) [WVU05224.1]; V3O62_11200 (RodA) [WVU04208.1]
GT121 (1): V3O62_11725 [WVU04301.1]
GTnc (3): V3O62_13380 [WVU04585.1]; V3O62_30075 [WVU05493.1]; V3O62_06620 [WVU03429.1]
PL1 (2): V3O62_26105 [WVU01087.1]; V3O62_07320 [WVU03544.1]
PL1+CE8 (1): V3O62_15755 [WVU04989.1]
PL3 (2): V3O62_03870 [WVU02944.1]; V3O62_07305 [WVU03542.1]
PL11 (1): V3O62_28950 [WVU01580.1]
PL26 (1): V3O62_05495 [WVU03232.1]
PL42 (1): V3O62_31795 [WVU02070.1]
CE1 (1): V3O62_13100 [WVU04538.1]
CE3+CBM2 (1): V3O62_03685 [WVU02907.1]
CE4 (3): V3O62_05620 [WVU03250.1]; V3O62_26415 [WVU01141.1]; V3O62_31070 [WVU01942.1]
CE4+CBM2 (1): V3O62_00410 [WVU02366.1]
CE4+GT2 (1): V3O62_13075 [WVU04533.1]
CE7 (2): V3O62_28480 [WVU01497.1]; V3O62_03340 [WVU02844.1]
CE8 (1): V3O62_07315 [WVU05213.1]
CE9 (1): V3O62_15130 (NagA) [WVU04880.1]
CE12 (1): V3O62_07325 [WVU03545.1]
CE14 (3): V3O62_22090 (MshB) [WVU00392.1]; V3O62_21255 (McA) [WVU00242.1]; V3O62_26605 [WVU01173.1]
AA10 (5): V3O62_27445 [WVU01316.1]; V3O62_06575 [WVU03420.1]; V3O62_29140 [WVU05484.1]; V3O62_02615 [WVU02712.1]; V3O62_12410 [WVU04419.1]
CBM2 (2): V3O62_11435 [WVU04248.1]; V3O62_27540 [WVU01331.1]
CBM2+GH18 (1): V3O62_23225 [WVU00588.1]
CBM2+GH48 (1): V3O62_28960 [WVU01582.1]
CBM2+GH6 (1): V3O62_28965 [WVU01583.1]
CBM4+GH9 (1): V3O62_31950 [WVU02100.1]
CBM6 (1): V3O62_29060 [WVU01598.1]
CBM6+CBM13 (1): V3O62_32860 [WVU02263.1]
CBM12 (1): V3O62_02655 [WVU02719.1]
CBM12+GH19 (1): V3O62_03035 [WVU02791.1]
CBM13 (1): V3O62_32865 [WVU02264.1]
CBM13+GH62 (1): V3O62_01455 [WVU02518.1]
CBM16+GH18 (1): V3O62_21405 [WVU00272.1]
CBM25+CBM25+GH13 (1): V3O62_27730 [WVU01361.1]
CBM32 (2): V3O62_21505 [WVU00287.1]; V3O62_02450 [WVU02683.1]
CBM32+CBM32+GH87 (1): V3O62_02485 [WVU02690.1]
CBM32+GH158+CBM32 (1): V3O62_04700 [WVU03091.1]
CBM32+GH55 (1): V3O62_04695 [WVU03090.1]
CBM35 (2): V3O62_02220 [WVU02641.1]; V3O62_15140 [WVU04882.1]
CBM48+GH13 (4): V3O62_27305 (GlgX) [WVU01294.1]; V3O62_02730 (GlgX) [WVU02733.1]; V3O62_02760 (GlgB) [WVU02739.1]; V3O62_27280 (TreZ) [WVU01289.1]
CBM50 (2): V3O62_30150 [WVU01786.1]; V3O62_17880 [WVT99650.1]
CBM61+GH53 (1): V3O62_03395 [WVU02854.1]
CBM63 (1): V3O62_07900 [WVU03643.1]
CBM67+GH78 (1): V3O62_12490 [WVU04432.1]
CBMnc (4): V3O62_17920 [WVT99658.1]; V3O62_13540 [WVU04615.1]; V3O62_31965 [WVU02103.1]; V3O62_31940 [WVU02098.1]